Protein homeostasis > ubiquitin-proteasome system > ubiquitin-fold protein conjugation > UFM conjugation > ubiquitin-fold protein (UFM)
Arabidopsis thaliana, MapMan bin assignment (PLAZA 5.0)

Identifier: 19.2.2.6.1
Parent bin: Protein homeostasis > ubiquitin-proteasome system > ubiquitin-fold protein conjugation > UFM conjugation

Genes assigned to this bin (1):
- CCP2 (ubiquitin-fold modifier)
